# IL5RA
Organism: Ovis aries

Ligands in cell-cell communication lists:
1. IL5 (Interleukin-5): listed by ConnectomeDB2025; inferred from the human pair; PMID 10880230, 1732409, 7721873